Organism: Tannockella kyphosi BP52G, genome GCF_021054785.1 (Erysipelotrichia); 10 of 11 orthologous groups of one pathway present.

- IlvA, Threonine deaminase (COG1171; EC 4.3.1.19): LRR82_RS09050 (WP_249029103.1, 400 aa)
- IlvB, Acetolactate synthase large subunit (COG0028; EC 2.2.1.6): LRR82_RS10745 (WP_249029447.1, 558 aa)
- IlvH, Acetolactate synthase small subunit (COG0440; EC 2.2.1.6): LRR82_RS10715 (WP_249029441.1, 170 aa)
- IlvC, Ketol-acid reductoisomerase (COG0059; EC 1.1.1.86): LRR82_RS10720 (WP_249029442.1, 338 aa)
- IlvD, Dihydroxyacid dehydratase (COG0129; EC 4.2.1.9): LRR82_RS10740 (WP_249029446.1, 556 aa)
- LeuA, Isopropylmalate synthase (COG0119; EC 2.3.3.13): LRR82_RS10710 (WP_249029440.1, 559 aa)
- LeuC, 3-isopropylmalate dehydratase large subunit (COG0065; EC 4.2.1.33): LRR82_RS10725 (WP_249029443.1, 425 aa)
- LeuD, 3-isopropylmalate dehydratase small subunit (COG0066; EC 4.2.1.33): LRR82_RS10730 (WP_249029444.1, 161 aa)
- IlvE, Branched-chain amino acid aminotransferase (COG0115; EC 2.6.1.42): LRR82_RS04440 (WP_249030323.1, 354 aa)
- AspB, Alanine aminotransferase (COG0436; EC 2.6.1.2): LRR82_RS05450 (WP_249030518.1, 371 aa), LRR82_RS08970 (WP_283162776.1, 388 aa)
Not found in this genome: TyrB (COG1448)

Pathway or system: Isoleucine, leucine, valine biosynthesis.
